Ergosterol biosynthesis in Botrytis cinerea B05.10

Class: Steroid metabolism. Proteins placed by automatic annotation (unreviewed entries).

Other members. Genes: Bcerg2 (BCIN_11g04690, A0A384JX57)
